Tp4g14830 targets
Thellungiella parvula, PlantRegMap

Method: promoter motif matches that lie in conserved elements or pass the FunTFBS conservation filter

Targets with a functional binding site (FunTFBS) (28):
Tp1g12130, Tp1g23510, Tp1g23790, Tp1g26690, Tp1g33880, Tp1g35740, Tp2g04020, Tp3g05350, Tp3g09700, Tp3g29720, Tp4g08450, Tp4g16560, Tp4g16970, Tp4g17410, Tp4g19070, Tp4g22840, Tp5g07350, Tp5g09070, Tp5g35400, Tp6g03240, Tp6g14360, Tp6g18830, Tp6g21550, Tp6g23040, Tp6g36730,
Tp7g11570, Tp7g31980, Tp7g34100

Targets with a motif in a conserved element (81):
Tp1g14100, Tp2g10670, Tp7g17190, Tp1g13120, Tp4g24890, Tp1g25560, Tp5g00220, Tp7g21680, Tp5g31400, Tp4g19080, Tp6g30020, Tp7g13800, Tp6g26120, Tp4g15720, Tp1g38190, Tp6g24360, Tp4g21450, Tp7g19300, Tp1g15890, Tp4g18940, Tp4g28310, Tp5g25340, Tp1g10130, Tp7g31890, Tp1g40890,
Tp3g08560, Tp5g10000, Tp4g26070, Tp5g27060, Tp7g32280, Tp4g21440, Tp1g41030, Tp7g29020, Tp6g33780, Tp6g27940, Tp7g31410, Tp3g14920, Tp3g18490, Tp3g19160, Tp2g14990, Tp1g22870, Tp2g30260, Tp1g15760, Tp3g02160, Tp5g12990, Tp2g13500, Tp2g08620, Tp4g01680, Tp4g04200, Tp1g23070,
Tp5g09720, Tp5g27750, Tp6g02850, Tp2g28640, Tp4g12830, Tp1g35870, Tp7g18520, Tp1g37360, Tp4g27070, Tp6g21300, Tp7g23800, Tp3g18460, Tp6g38580, Tp7g00060, Tp5g34800, Tp5g14610, Tp5g12980, Tp5g04740, Tp4g02790, Tp7g35320, Tp6g11260, Tp4g05300, Tp1g37350, Tp5g04300, Tp1g19560,
Tp6g21460, Tp7g01660, Tp2g24740, Tp6g30030, Tp4g22710, Tp5g08740
